Organism: Vanilla planifolia
Source: MapMan bin assignment (PLAZA 5.0)

Genes assigned to this bin (3):
- HPP92_007994
- HPP92_022486
- HPP92_009634

MapMan bin: Lipid metabolism > lipid droplet-associated activities > peroxygenase (CALEOSIN/CLO/PXG)
Identifier: 5.9.3
Parent bin: Lipid metabolism > lipid droplet-associated activities
